Organism: Nakamurella multipartita DSM 44233, genome GCF_000024365.1 (Actinomycetota); 14 of 15 orthologous groups of one pathway present.

- NuoB, NADH:ubiquinone oxidoreductase 20 kD subunit (chain B) or related Fe-S oxidoreductase (COG0377; EC 7.1.1.2): NAMU_RS04865 (WP_015746298.1, 199 aa)
- NuoD, NADH:ubiquinone oxidoreductase 49 kD subunit (chain D) (COG0649; EC 7.1.1.2): NAMU_RS04875 (WP_015746300.1, 459 aa)
- NuoK, NADH:ubiquinone oxidoreductase subunit 11 or 4L (chain K) (COG0713; EC 7.1.1.2): NAMU_RS04910 (WP_015746307.1, 99 aa)
- NuoA, NADH:ubiquinone oxidoreductase subunit 3 (chain A) (COG0838; EC 7.1.1.2): NAMU_RS04860 (WP_015746297.1, 122 aa)
- NuoJ, NADH:ubiquinone oxidoreductase subunit 6 (chain J) (COG0839; EC 7.1.1.2): NAMU_RS04905 (WP_015746306.1, 293 aa)
- NuoC, NADH:ubiquinone oxidoreductase 27 kD subunit (chain C) (COG0852; EC 7.1.1.2): NAMU_RS04870 (WP_015746299.1, 275 aa)
- NuoH, NADH:ubiquinone oxidoreductase subunit 1 (chain H) (COG1005; EC 7.1.1.2): NAMU_RS04895 (WP_015746304.1, 466 aa)
- NuoN, NADH:ubiquinone oxidoreductase subunit 2 (chain N) (COG1007; EC 7.1.1.2): NAMU_RS04925 (WP_217180753.1, 564 aa)
- NuoM, NADH:ubiquinone oxidoreductase subunit 4 (chain M) (COG1008; EC 7.1.1.2): NAMU_RS04920 (WP_015746309.1, 588 aa)
- NuoL, Membrane H+-translocase/NADH:ubiquinone oxidoreductase subunit 5 (chain L)/Multisubunit Na+/H+ antiporter, MnhA subunit (COG1009; EC 7.1.1.2): NAMU_RS04915 (WP_015746308.1, 643 aa), NAMU_RS19550 (WP_015749068.1, 956 aa)
- NuoG, NADH dehydrogenase/NADH:ubiquinone oxidoreductase 75 kD subunit (chain G) (COG1034; EC 7.1.1.2): NAMU_RS04890 (WP_015746303.1, 854 aa)
- NuoI, Formate hydrogenlyase subunit 6/NADH:ubiquinone oxidoreductase 23 kD subunit (chain I) (COG1143; EC 7.1.1.2): NAMU_RS04900 (WP_015746305.1, 214 aa)
- NuoF, NADH:ubiquinone oxidoreductase, NADH-binding 51 kD subunit (chain F) (COG1894; EC 7.1.1.2): NAMU_RS04885 (WP_015746302.1, 439 aa), NAMU_RS08080 (WP_015746915.1, 426 aa)
- NuoE, NADH:ubiquinone oxidoreductase 24 kD subunit (chain E) (COG1905; EC 7.1.1.2): NAMU_RS04880 (WP_015746301.1, 249 aa)
Not found in this genome: NDUFA12 (COG3761)

Pathway or system: NADH dehydrogenase.
